Organism: Flavobacterium gillisiae. Proteins placed by automatic annotation (unreviewed entries).

Sub-pathway: acetyl-CoA from acetate
Step 1 of 2: acetate kinase (EC 2.7.2.1). Genes: ackA (SAMN05443667_107125, A0A1H4DA33)
  acetate + ATP = acetyl phosphate + ADP [RHEA:11352]
Step 2 of 2: phosphate acetyltransferase (EC 2.3.1.8). Genes: SAMN05443667_107124 (A0A1H4D977)
  acetyl-CoA + phosphate = acetyl phosphate + CoA [RHEA:19521]

Pathway: acetyl-CoA biosynthesis (metabolic intermediate biosynthesis) in Flavobacterium gillisiae.
